# Neto1
Organism: Mus musculus (translated from human by orthology)
Identifier: Q8R4I7
Protein name: Neuropilin and tolloid-like protein 1

Regulation collected from pathway and interaction resources:
1. Foxp3 (Forkhead box protein P3) regulates transcription of Neto1 [HTRIdb; PMID 20554955]
2. Gata3 (Trans-acting T-cell-specific transcription factor GATA-3) induces transcription of Neto1 [DoRothEA-A, HTRI, HTRIdb, PAZAR, DoRothEA confidence A; PMID 19559773]